Menaquinone biosynthesis in Dufourea novaeangliae

Class: Quinol/quinone metabolism. Proteins placed by automatic annotation (unreviewed entries).

Other members. Genes: WN55_07402 (A0A154PSC8)
